Citric Acid Cycle in Marinactinospora thermotolerans DSM 45154
Subsystem of EMBL GEMs Marinactinospora thermotolerans DSM 45154, a genome-scale metabolic model of Marinactinospora thermotolerans DSM 45154. It holds 10 reactions and 13 genes.
The model file names no subsystems; reactions are grouped by the subsystem or pathway that their identifiers have in BiGG, VMH, KEGG or MetaCyc, so a group may be only a fragment of its pathway.

- CoA + S Succinyldihydrolipoamide => Succinyl-CoA + Dihydrolipoamide in the cytosol. Oxoglutarate dehydrogenase (dihydrolipoamide S-succinyltransferase) (EC 2.3.1.61), encoded by WP_078760423.1.
- Fumarate + H2O <=> L-Malate in the cytosol. Fumarase (EC 4.2.1.2), encoded by WP_078763389.1.
- L-Malate + NAD+ <=> H+ + NADH + Oxaloacetate in the cytosol. Malate dehydrogenase (EC 1.1.1.37), encoded by WP_078760249.1 or WP_078761941.1 or WP_078762464.1.
- Acetyl-CoA + H2O + Oxaloacetate => Citrate + CoA + H+ in the cytosol. Citrate synthase (EC 2.3.3.3), encoded by WP_078760573.1 or WP_078763614.1.
- Citrate <=> Isocitrate in the cytosol. Aconitase (EC 4.2.1.3), encoded by WP_078759843.1 or WP_078762518.1.
- Cis-Aconitate + H2O <=> Isocitrate in the cytosol. Aconitase (half-reaction B, Isocitrate hydro-lyase) (EC 4.2.1.3), encoded by WP_078759843.1.
- Isocitrate + NADP+ <=> 2-Oxoglutarate + CO2 + NADPH in the cytosol. Isocitrate dehydrogenase (NADP) (EC 1.1.1.42), encoded by WP_078761695.1.
- 2-Oxoglutarate + H+ => CO2 + Succinic semialdehyde in the cytosol. 2 oxoglutarate decarboxylase (EC 4.1.1.71), encoded by WP_078760013.1 or WP_078762678.1.
- Citrate <=> Cis-Aconitate + H2O in the cytosol. Aconitase (half-reaction A, Citrate hydro-lyase) (EC 4.2.1.3), encoded by WP_078759843.1.
- FADH2 + Fumarate => FAD + Succinate in the cytosol. Succinate dehydrogenase (EC 1.3.5.1), encoded by WP_078762351.1.

Genes: WP_078759843.1, WP_078762518.1, WP_078760423.1, WP_078760573.1, WP_078763614.1, WP_078763389.1, WP_078761695.1, WP_078760249.1, WP_078761941.1, WP_078762464.1, WP_078760013.1, WP_078762678.1, WP_078762351.1